Pathway: Penicillin and cephalosporin biosynthesis - Ralstonia insidiosa
KEGG pathway rin00311
Organism: Ralstonia insidiosa (Prokaryotes > Bacteria > Betaproteobacteria > Ralstonia)
Genes are placed on KEGG's reference pathway by orthology. The organism may not use every step.
Class: Metabolism > Biosynthesis of other secondary metabolites

## Reactions
* Penicillin => 6-Aminopenicillanate. Penicillin + H2O <=> Carboxylate + 6-Aminopenicillanate (R02170, EC 3.5.1.11). Catalysed by penicillin G amidase: ACS15_4124.
* Penicillin => Penicilloic acid. Penicillin + H2O <=> Penicilloic acid (R06363, EC 3.5.2.6). Catalysed by beta-lactamase class A: blaP (ACS15_0865).
